L-methionine biosynthesis via de novo pathway in Ferroplasma acidarmanus Fer1

Class: Amino-acid biosynthesis. Proteins placed by automatic annotation (unreviewed entries).

Other members. Genes: FACI_IFERC00001G1367 (S0ARE7)
